Benzoate degradation - Geobacillus icigianus
KEGG pathway gic00362
Organism: Geobacillus icigianus (Prokaryotes > Bacteria > Bacilli > Geobacillus)
Genes are placed on KEGG's reference pathway by orthology. The organism may not use every step.
Only part of this genome's gene assignments is listed here.
Class: Metabolism > Xenobiotics biodegradation and metabolism

## Reactions
- 3-Oxoadipyl-CoA => Succinyl-CoA + Acetyl-CoA. Succinyl-CoA + Acetyl-CoA <=> CoA + 3-Oxoadipyl-CoA (R00829, EC 2.3.1.16). Catalysed by acetyl-CoA acyltransferase: ACPVTF_03030.
- 3-Oxopimeloyl-CoA => Glutaryl-CoA. 3-Oxopimeloyl-CoA + CoA <=> Glutaryl-CoA + Acetyl-CoA (R05586, EC 2.3.1.16). Catalysed by acetyl-CoA acyltransferase: ACPVTF_03030.
- Acetoacetyl-CoA => Acetyl-CoA. 2 Acetyl-CoA <=> CoA + Acetoacetyl-CoA (R00238, EC 2.3.1.16). Catalysed by acetyl-CoA acyltransferase: ACPVTF_03030.
